# Protein homeostasis > ubiquitin-proteasome system > ubiquitin-fold protein conjugation > CULLIN-based E3 ubiquitin ligase activities > CUL1-based/SCF E3 ubiquitin ligase complexes > F-BOX regulatory substrate adaptor activities > substrate adaptor

Organism: Solanum tuberosum
Source: MapMan bin assignment (Mercator4 v7, UniTato)

Genes assigned to this bin (2):
- Soltu.DM.05G009690
- Soltu.DM.01G003350

Identifier: 19.2.2.12.3.3.59
Parent bin: Protein homeostasis > ubiquitin-proteasome system > ubiquitin-fold protein conjugation > CULLIN-based E3 ubiquitin ligase activities > CUL1-based/SCF E3 ubiquitin ligase complexes > F-BOX regulatory substrate adaptor activities
